Valine, leucine and isoleucine biosynthesis - Thiospirochaeta perfilievii
KEGG pathway sper00290
Organism: Thiospirochaeta perfilievii (Prokaryotes > Bacteria > Spirochaetota > Thiospirochaeta)
Genes are placed on KEGG's reference pathway by orthology. The organism may not use every step.
Class: Metabolism > Amino acid metabolism

Valine/isoleucine biosynthesis, pyruvate => valine / 2-oxobutanoate => isoleucine (module M00019, complete in this genome):
1) Pyruvate => (S)-2-Acetolactate. (S)-2-Acetolactate + CO2 <=> 2 Pyruvate (R00226, EC 2.2.1.6). Catalysed by acetolactate synthase I/II/III large subunit: ilvB (EW093_01775); acetolactate synthase I/III small subunit: ilvN (EW093_01780).
2) (S)-2-Acetolactate <=> 3-Hydroxy-3-methyl-2-oxobutanoic acid (R05071, EC 1.1.1.86). Catalysed by ketol-acid reductoisomerase: ilvC (EW093_16770).
3) 3-Hydroxy-3-methyl-2-oxobutanoic acid <=> (R)-2,3-Dihydroxy-3-methylbutanoate. (R)-2,3-Dihydroxy-3-methylbutanoate + NADP+ <=> 3-Hydroxy-3-methyl-2-oxobutanoic acid + NADPH + H+ (R04440, EC 1.1.1.86). Catalysed by ketol-acid reductoisomerase: ilvC.
* Alternative to steps 2-3: (S)-2-Acetolactate => (R)-2,3-Dihydroxy-3-methylbutanoate. (R)-2,3-Dihydroxy-3-methylbutanoate + NADP+ <=> (S)-2-Acetolactate + NADPH + H+ (R04439, EC 1.1.1.86). Catalysed by ketol-acid reductoisomerase: ilvC.
4) (R)-2,3-Dihydroxy-3-methylbutanoate => 3-Methyl-2-oxobutanoic acid. (R)-2,3-Dihydroxy-3-methylbutanoate <=> 3-Methyl-2-oxobutanoic acid + H2O (R04441, EC 4.2.1.9). Catalysed by dihydroxy-acid dehydratase: EW093_12010.
5) 3-Methyl-2-oxobutanoic acid => L-Valine. L-Valine + 2-Oxoglutarate <=> 3-Methyl-2-oxobutanoic acid + L-Glutamate (R01214, EC 2.6.1.42). Catalysed by branched-chain amino acid aminotransferase: EW093_10530, EW093_12175.
6) New starting compound: 2-Oxobutanoate => (S)-2-Aceto-2-hydroxybutanoate. Pyruvate + 2-Oxobutanoate <=> (S)-2-Aceto-2-hydroxybutanoate + CO2 (R08648, EC 2.2.1.6). Catalysed by acetolactate synthase I/II/III large subunit: ilvB; acetolactate synthase I/III small subunit: ilvN.
7) (S)-2-Aceto-2-hydroxybutanoate <=> (R)-3-Hydroxy-3-methyl-2-oxopentanoate (R05069, EC 1.1.1.86). Catalysed by ketol-acid reductoisomerase: ilvC.
8) (R)-3-Hydroxy-3-methyl-2-oxopentanoate <=> (R)-2,3-Dihydroxy-3-methylpentanoate. (R)-2,3-Dihydroxy-3-methylpentanoate + NADP+ <=> (R)-3-Hydroxy-3-methyl-2-oxopentanoate + NADPH + H+ (R05068, EC 1.1.1.86). Catalysed by ketol-acid reductoisomerase: ilvC.
9) (R)-2,3-Dihydroxy-3-methylpentanoate => (S)-3-Methyl-2-oxopentanoic acid. (R)-2,3-Dihydroxy-3-methylpentanoate <=> (S)-3-Methyl-2-oxopentanoic acid + H2O (R05070, EC 4.2.1.9). Catalysed by dihydroxy-acid dehydratase: EW093_12010.
10) (S)-3-Methyl-2-oxopentanoic acid => L-Isoleucine. L-Isoleucine + 2-Oxoglutarate <=> (S)-3-Methyl-2-oxopentanoic acid + L-Glutamate (R02199, EC 2.6.1.42). Catalysed by branched-chain amino acid aminotransferase: EW093_10530, EW093_12175.

Leucine biosynthesis, 2-oxoisovalerate => 2-oxoisocaproate (module M00432, complete in this genome):
1) 3-Methyl-2-oxobutanoic acid + Acetyl-CoA => alpha-Isopropylmalate. alpha-Isopropylmalate + CoA <=> Acetyl-CoA + 3-Methyl-2-oxobutanoic acid + H2O (R01213, EC 2.3.3.13). Catalysed by 2-isopropylmalate synthase: leuA (EW093_02580), EW093_16415.
2) alpha-Isopropylmalate <=> (2R,3S)-3-Isopropylmalate. alpha-Isopropylmalate <=> 2-Isopropylmaleate + H2O (R03968, EC 4.2.1.33). Catalysed by 3-isopropylmalate/(R)-2-methylmalate dehydratase large subunit: EW093_15205; 3-isopropylmalate/(R)-2-methylmalate dehydratase small subunit: EW093_15200. Then: (2R,3S)-3-Isopropylmalate <=> 2-Isopropylmaleate + H2O (R04001, EC 4.2.1.33). Catalysed by 3-isopropylmalate/(R)-2-methylmalate dehydratase large subunit: EW093_15205; 3-isopropylmalate/(R)-2-methylmalate dehydratase small subunit: EW093_15200.
3) (2R,3S)-3-Isopropylmalate => 4-Methyl-2-oxopentanoate. (2R,3S)-3-Isopropylmalate + NAD+ <=> (2S)-2-Isopropyl-3-oxosuccinate + NADH + H+ (R04426, EC 1.1.1.85). Catalysed by 3-isopropylmalate dehydrogenase: leuB (EW093_02575). Then: 4-Methyl-2-oxopentanoate + CO2 <=> (2S)-2-Isopropyl-3-oxosuccinate (R01652). Non-enzymatic.

Isoleucine biosynthesis, pyruvate => 2-oxobutanoate (module M00535, partly present):
1) Pyruvate => (R)-2-Methylmalate. Reaction R07399. No gene is listed for this step.
2) (R)-2-Methylmalate => 2-Methylmaleate. (R)-2-Methylmalate <=> 2-Methylmaleate + H2O (R03896, EC 4.2.1.35). Catalysed by 3-isopropylmalate/(R)-2-methylmalate dehydratase large subunit: EW093_15205; 3-isopropylmalate/(R)-2-methylmalate dehydratase small subunit: EW093_15200.
3) 2-Methylmaleate => D-erythro-3-Methylmalate. 2-Methylmaleate + H2O <=> D-erythro-3-Methylmalate (R03898, EC 4.2.1.35). Catalysed by 3-isopropylmalate/(R)-2-methylmalate dehydratase large subunit: EW093_15205; 3-isopropylmalate/(R)-2-methylmalate dehydratase small subunit: EW093_15200.
4) D-erythro-3-Methylmalate => 2-Oxobutanoate. 2-Oxobutanoate + CO2 + NADH + H+ <=> D-erythro-3-Methylmalate + NAD+ (R00994, EC 1.1.1.85). Catalysed by 3-isopropylmalate dehydrogenase: leuB.

Further reactions:
* L-Threonine => 2-Oxobutanoate. L-Threonine <=> 2-Oxobutanoate + Ammonia (R00996, EC 4.3.1.19). Catalysed by threonine dehydratase: ilvA (EW093_04115).
* 3-Methyl-2-oxobutanoic acid <=> L-Valine. L-Valine + Pyruvate <=> 3-Methyl-2-oxobutanoic acid + L-Alanine (R01215, EC 2.6.1.66). Catalysed by valine--pyruvate aminotransferase: EW093_02290; alanine-synthesizing transaminase: EW093_14995.
* L-Leucine <=> 4-Methyl-2-oxopentanoate. L-Leucine + 2-Oxoglutarate <=> 4-Methyl-2-oxopentanoate + L-Glutamate (R01090, EC 2.6.1.42). Catalysed by branched-chain amino acid aminotransferase: EW093_10530, EW093_12175.

Modules complete in this genome:
* Valine/isoleucine biosynthesis, pyruvate => valine / 2-oxobutanoate => isoleucine (M00019)
* Isoleucine biosynthesis, threonine => 2-oxobutanoate => isoleucine (M00570)
* Leucine biosynthesis, 2-oxoisovalerate => 2-oxoisocaproate (M00432)
